Organism: Chenopodium quinoa
Source: MapMan bin assignment (PLAZA 5.0)

Pathway (8):
AUR62010254, AUR62016122, AUR62043999, LOC110682437, LOC110685296, LOC110688018, LOC110726700, LOC110738046

Pathway (23):
- AUR62008427
- AUR62012162
- AUR62012235
- AUR62014948
- AUR62014950
- AUR62021668
- AUR62022867
- AUR62024453
- AUR62029193
- AUR62029902
- AUR62031221
- AUR62031803
- AUR62038864
- AUR62041182
- LOC110691288 (plant cysteine oxidase 5-like)
- LOC110699185 (protein N-terminal asparagine amidohydrolase-like)
- LOC110707290 (protein N-terminal glutamine amidohydrolase-like)
- LOC110726295 (plant cysteine oxidase 3-like)
- LOC110727052 (plant cysteine oxidase 2-like)
- LOC110728120 (E3 ubiquitin-protein ligase PRT1-like)
- LOC110730902 (E3 ubiquitin-protein ligase PRT6-like)
- LOC110730907 (E3 ubiquitin-protein ligase PRT6-like)
- LOC110739870 (plant cysteine oxidase 1-like)

Pathway (31):
AUR62008246 AUR62010709 AUR62010991 AUR62017839 AUR62019301 AUR62021502 AUR62022586 AUR62030913 AUR62030998 AUR62030999 AUR62042382 AUR62043523 LOC110681937 LOC110684501 LOC110689680 LOC110689806 LOC110692741 LOC110693180 LOC110693564 LOC110700423 LOC110702144 LOC110702402 LOC110706839 LOC110713950 LOC110714037
LOC110725205 LOC110728045 LOC110732192 LOC110732887 LOC110736218 LOC110740034

MapMan bin: Protein homeostasis > ubiquitin-proteasome system > N-degron pathways
Identifier: 19.2.1
Parent bin: Protein homeostasis > ubiquitin-proteasome system
Child terms with annotated genes: Protein homeostasis > ubiquitin-proteasome system > N-degron pathways > Ac/N-degron pathway (8); Protein homeostasis > ubiquitin-proteasome system > N-degron pathways > Arg/N-degron pathway (23); Protein homeostasis > ubiquitin-proteasome system > N-degron pathways > Pro/N-degron pathway (31)
